A KEGG organism pathway
Organism: Staphylococcus pseudintermedius HKU10-03 (Prokaryotes > Bacteria > Bacilli > Staphylococcus)
The steps and any description are KEGG's general ones. This genome's genes are matched to them by orthology.

[Interactions and regulation (reference wiring, genes placed by orthology)]
  Key: -> activation, -| inhibition, => induced expression, =| repressed expression, --- binding, -+- dissociation, ..> indirect effect, -/- lost interaction, ... state change.
  SPSINT_1861 [blaZ] -| beta-Lactam antibiotics
  beta-Lactam antibiotics -| SPSINT_0879 [pbpA]; SPSINT_1153 [mrcA]; SPSINT_1316 [pbp3]; SPSINT_0353 [abcA]
  beta-Lactam antibiotics -> SPSINT_0672 [oppA] group (SPSINT_0672 [oppA], SPSINT_0668 [oppB], SPSINT_0669 [oppC], SPSINT_0670 [oppD], SPSINT_0671 [oppF]) (indirect effect)
  beta-Lactam antibiotics -> SPSINT_1862 [blaR1]
  SPSINT_1862 [blaR1] -| SPSINT_1863 [blaI]
  SPSINT_1863 [blaI] =| SPSINT_1861 [blaZ]

[Genes]
  SPSINT_0672: Oligopeptide ABC transporter, periplasmic oligopeptide-binding protein OppA [K15580]
  SPSINT_0668: Oligopeptide transport system permease protein OppB [K15581]
  SPSINT_0669: Oligopeptide transport system permease protein OppC [K15582]
  SPSINT_0670: Oligopeptide transport ATP-binding protein OppD [K15583]
  SPSINT_0671: Oligopeptide transport ATP-binding protein OppF [K10823]
  SPSINT_1862: Beta-lactamase regulatory sensor-transducer BlaR1 [K02172]
  SPSINT_1863: Beta-lactamase repressor BlaI [K02171]
  SPSINT_1861: Beta-lactamase [K18766; EC 3.5.2.6]
  SPSINT_0353: Lipid A export ATP-binding/permease protein MsbA [K18104; EC 7.6.2.2]
  SPSINT_0879: Cell division protein FtsI, peptidoglycan synthetase [K12552; EC 3.4.-.-]
  SPSINT_1316: Cell division protein FtsI [K12553; EC 3.4.-.-]
  SPSINT_1153: Multimodular transpeptidase-transglycosylase / Penicillin-binding protein 1A/1B (PBP1) [K05366; EC 2.4.99.28, 3.4.16.4]

Name of this pathway: beta-Lactam resistance - Staphylococcus pseudintermedius HKU10-03
KEGG pathway ssd01501
Class: Human Diseases > Drug resistance: antimicrobial

[Modules complete in this genome]
  beta-Lactam resistance, Bla system (M00627)
